L-tryptophan biosynthesis in Rhodobacter capsulatus SB 1003

Class: Amino-acid biosynthesis. Proteins placed by automatic annotation (unreviewed entries).

Sub-pathway: L-tryptophan from chorismate
Step 1 of 5: anthranilate synthase (EC 4.1.3.27). Genes: trpE (RCAP_rcc02355, D5ALM4)
  chorismate + L-glutamine = anthranilate + pyruvate + L-glutamate + H(+) [RHEA:21732]
Step 2 of 5: anthranilate phosphoribosyltransferase (EC 2.4.2.18). Genes: trpD (RCAP_rcc02358, D5ALM7)
  N-(5-phospho-beta-D-ribosyl)anthranilate + diphosphate = 5-phospho-alpha-D-ribose 1-diphosphate + anthranilate [RHEA:11768]
Step 3 of 5: phosphoribosylanthranilate isomerase (EC 5.3.1.24). Genes: trpF (RCAP_rcc01128, D5ARL5)
  N-(5-phospho-beta-D-ribosyl)anthranilate = 1-(2-carboxyphenylamino)-1-deoxy-D-ribulose 5-phosphate [RHEA:21540]
Step 5 of 5: tryptophan synthase (EC 4.2.1.20). Genes: trpB (RCAP_rcc02538, D5AMJ2), trpA (RCAP_rcc03047, D5AQI2), trpB (RCAP_rcc01129, D5ARL6)
  (1S,2R)-1-C-(indol-3-yl)glycerol 3-phosphate + L-serine = D-glyceraldehyde 3-phosphate + L-tryptophan + H2O [RHEA:10532]
